# Rab35
Organism: Mus musculus (translated from human by orthology)
Identifier: Q6PHN9
Protein name: Ras-related protein Rab-35

Regulation collected from pathway and interaction resources:
Foxp3 (Forkhead box protein P3) regulates transcription of Rab35 [HTRIdb; PMID 20554955]
Binding partners, no direction known: Cbr3 [HPRD, SPIKE; PMID 16169070]; Gnpat [HPRD, SPIKE; PMID 16169070]; Idh3b [HPRD, SPIKE; PMID 16169070, 16713569]; Ptprs [HPRD, SPIKE; PMID 16169070]; Tbpl1 [HPRD, SPIKE; PMID 16169070]; Wdcp [HPRD, SPIKE; PMID 16169070, 17145710]